Organism: Thermotoga maritima MSB8, genome GCF_000008545.1 (Thermotogota); 1 of 24 orthologous groups of one pathway present.

- BtuR, ATP:corrinoid adenosyltransferase (COG2109; EC 2.5.1.17): TM_RS07430 (WP_004081762.1, 170 aa)
Not found in this genome: CysG (COG0007), CobF (COG2243), CobJ (COG1010), CobM (COG2875), CobK (COG2099), CobL (COG2241), CobL (COG2242), CobH (COG2082), CobB (COG1797), CobN (COG1429), CobT2 (COG4547), PduO (COG2096), CobQ (COG1492), CbiB (COG1270), CobY (COG2266), CobU (COG2087), CobS (COG0368), CbiK (COG4822), SirB (COG2138), CbiG (COG2073), CbiD (COG1903), CobT (COG2038), CbiZ (COG1865)

Pathway or system: Cobalamine/B12 biosynthesis.
